Organism: Chunga burmeisteri. Proteins placed by automatic annotation (unreviewed entries).

Sub-pathway: UDP-alpha-D-glucuronate from UDP-alpha-D-glucose
Step 1 of 1: UDP-glucose 6-dehydrogenase (EC 1.1.1.22). Genes: Ugdh (CHUBUR_R07120, A0A7K5GWP4)
  UDP-alpha-D-glucose + 2 NAD(+) + H2O = UDP-alpha-D-glucuronate + 2 NADH + 3 H(+) [RHEA:23596]

Pathway: UDP-alpha-D-glucuronate biosynthesis (nucleotide-sugar biosynthesis) in Chunga burmeisteri.
